Type III secretion system in Frateuria aurantia DSM 6220

Genome GCF_000242255.2 (Gammaproteobacteria); 6 of 37 orthologous groups present.

- FlgN, Flagellar biosynthesis/type III secretory pathway chaperone FlgN (COG3418): FRAAU_RS10145 (WP_014403439.1, 150 aa)
- MltE, Lytic murein transglycosylase or regulatory protein (may contain LysM/invasin domain), includes type III secretion system proteins IagB/IpgF/YsaH (COG0741): FRAAU_RS08915 (WP_014403212.1, 480 aa), FRAAU_RS11110 (WP_052317887.1, 323 aa), FRAAU_RS13435 (WP_014404060.1, 685 aa)
- SctG, Type III secretion system pilotin YscW/InvH/MxiM, SctG/YbaY family (COG3126): FRAAU_RS16170 (WP_052317945.1, 266 aa)
- SctL, Flagellar biosynthesis/Type III secretion system stator protein FliH/YscL/OrgB/HrpE, SctL family (COG1317): FRAAU_RS10285 (WP_014403467.1, 224 aa)
- SctN, Flagellar biosynthesis/Type III secretion system ATPase FliI/YscN/InvC/EscN, SctN family (COG1157): FRAAU_RS10290 (WP_014403468.1, 456 aa)
- SctQ, Flagellar biosynthesis/Type III secretion system protein FliN/YscQ/SpaO/HrcQ, SctQ family (COG1886): FRAAU_RS10320 (WP_156803511.1, 92 aa)
Not found in this genome: LcrH (COG6021), LcrQ (COG6030), SctA (COG6009), SctB (COG6010), SctD (COG6011), SctE (COG5613), SctF (COG6012), SctI (COG6013), SctJ (COG4669), SctK (COG6014), SctO (COG6015), SctP (COG6016), SctR (COG4790), SctS (COG4794), SctT (COG4791), SctU (COG4792), SctV (COG4789), SctW (COG6017), SycN (COG6023), TyeA (COG6024), YlqH (COG2257), YopE (COG6025), YopH (COG5599), YopM (COG4886), YopP (COG6026), YopR (COG6028), YopT (COG6029), YscB (COG6020), YscE (COG6019), YscG (COG6018), YscX (COG6022)
